A KEGG organism pathway
Organism: Nocardiopsis exhalans (Prokaryotes > Bacteria > Actinomycetota > Nocardiopsis)
Derived from the reference map by orthology, which does not show that the pathway is active here.

Reactions:
  1-Acyl-sn-glycerol 3-phosphate => Phosphatidate. Phosphatidate + CoA <=> 1-Acyl-sn-glycerol 3-phosphate + Acyl-CoA (R02241, EC 2.3.1.51). Catalysed by 1-acyl-sn-glycerol-3-phosphate acyltransferase: NE857_17910, NE857_19780, NE857_23535.
  sn-Glycerol 3-phosphate => Glycerol. sn-Glycerol 3-phosphate + H2O <=> Glycerol + Orthophosphate (R00841, EC 3.1.3.21). Catalysed by glycerol-1-phosphatase: NE857_23065.
  Glycerol => sn-Glycerol 3-phosphate. ATP + Glycerol <=> ADP + sn-Glycerol 3-phosphate (R00847, EC 2.7.1.30). Catalysed by glycerol kinase: glpK (NE857_27420).
  1,2-Diacyl-sn-glycerol => Phosphatidate. ATP + 1,2-Diacyl-sn-glycerol <=> ADP + Phosphatidate (R02240, EC 2.7.1.107). Catalysed by diacylglycerol kinase (ATP): NE857_13885.
  Digalactosyl-diacylglycerol => 1,2-Diacyl-3-beta-D-galactosyl-sn-glycerol. Digalactosyl-diacylglycerol + H2O <=> 1,2-Diacyl-3-beta-D-galactosyl-sn-glycerol + D-Galactose (R04470, EC 3.2.1.22). Catalysed by alpha-galactosidase: NE857_04080.
  Glycerol <=> Glycerone. Glycerol + NAD+ <=> Glycerone + NADH + H+ (R01034, EC 1.1.1.6). Catalysed by glycerol dehydrogenase: NE857_01760.
  Glycerone => Glycerone phosphate. Phosphoenolpyruvate + Glycerone <=> Pyruvate + Glycerone phosphate (R01012, EC 2.7.1.121). Catalysed by phosphoenolpyruvate---glycerone phosphotransferase subunit DhaK: NE857_01540.
  D-Glyceraldehyde <=> D-Glycerate. D-Glyceraldehyde + NAD+ + H2O <=> D-Glycerate + NADH + H+ (R01752, EC 1.2.1.3). Catalysed by aldehyde dehydrogenase (NAD+): NE857_00685, NE857_12175, NE857_16015, NE857_24115, NE857_25655.
  D-Glycerate => 2-Phospho-D-glycerate. D-Glycerate + ATP <=> 2-Phospho-D-glycerate + ADP (R08572, EC 2.7.1.165). Catalysed by glycerate 2-kinase: NE857_03090.
  Acyl-[acyl-carrier protein] => Acyl phosphate. Acyl-[acyl-carrier protein] + Orthophosphate <=> Acyl phosphate + Acyl-carrier protein (R12240, EC 2.3.1.274). Catalysed by phosphate acyltransferase: plsX (NE857_30385).

The pathway described above: Glycerolipid metabolism - Nocardiopsis exhalans
KEGG pathway nex00561
Class: Metabolism > Lipid metabolism
